Organism: Nesterenkonia pannonica DSM 29786, genome GCF_019575955.1 (Actinomycetota); 7 of 11 orthologous groups of one pathway present.

- MurB, UDP-N-acetylmuramate dehydrogenase (COG0812; 1.3.1.98): K0H76_RS18370 (WP_258933913.1, 341 aa)
  UDP-N-acetyl-alpha-D-muramate + NADP(+) = UDP-N-acetyl-3-O-(1-carboxyvinyl)-alpha-D-glucosamine + NADPH + H(+)
- MurE, UDP-N-acetylmuramyl tripeptide synthase (COG0769; EC 6.3.2.13): K0H76_RS08165 (WP_258935087.1, 351 aa)
  UDP-N-acetyl-alpha-D-muramoyl-L-alanyl-D-glutamate + meso-2,6-diaminopimelate + ATP = UDP-N-acetyl-alpha-D-muramoyl-L-alanyl-gamma-D-glutamyl-meso-2,6-diaminopimelate + ADP + phosphate + H(+)
- MurF, UDP-N-acetylmuramyl pentapeptide synthase (COG0770; EC 6.3.2.10): K0H76_RS08170 (WP_258935088.1, 419 aa), K0H76_RS08175 (WP_258935089.1, 132 aa), K0H76_RS10985 (WP_258933013.1, 279 aa)
  UDP-N-acetyl-alpha-D-muramoyl-L-alanyl-gamma-D-glutamyl-L-lysine + D-alanyl-D-alanine + ATP = UDP-N-acetyl-alpha-D-muramoyl-L-alanyl-gamma-D-glutamyl-L-lysyl-D-alanyl-D-alanine + ADP + phosphate + H(+)
- Rfe, UDP-N-acetylmuramyl pentapeptide phosphotransferase/UDP-N-acetylglucosamine-1-phosphate transferase (COG0472; EC 2.7.8.13): K0H76_RS10235 (WP_258932923.1, 117 aa), K0H76_RS10240 (WP_258932924.1, 201 aa)
  UDP-N-acetyl-alpha-D-muramoyl-L-alanyl-gamma-D-glutamyl-L-lysyl-D-alanyl-D-alanine + di-trans,octa-cis-undecaprenyl phosphate = Mur2Ac(oyl-L-Ala-gamma-D-Glu-L-Lys-D-Ala-D-Ala)-di-trans,octa-cis-undecaprenyl diphosphate + UMP
- MurI, Glutamate racemase (COG0796; EC 5.1.1.3): K0H76_RS04315 (WP_258934595.1, 188 aa)
  L-glutamate = D-glutamate
- DdlA, D-alanine-D-alanine ligase (COG1181; EC 6.3.2.4): K0H76_RS01340 (WP_258934190.1, 249 aa), K0H76_RS11085 (WP_258933027.1, 403 aa), K0H76_RS13505 (WP_258933324.1, 241 aa), K0H76_RS13525 (WP_258933328.1, 308 aa), K0H76_RS13555 (WP_258933333.1, 227 aa), K0H76_RS17570 (WP_258933845.1, 172 aa)
  2 D-alanine + ATP = D-alanyl-D-alanine + ADP + phosphate + H(+)
- Alr, Alanine racemase (COG0787; EC 5.1.1.1): K0H76_RS17915 (WP_258933885.1, 391 aa)
  L-alanine = D-alanine
Not found in this genome: MurA (COG0766), MurC (COG0773), MurD (COG0771), MurG (COG0707)

Pathway or system: Mureine biosynthesis.
